One subsystem of EMBL GEMs Prochlorococcus marinus str MIT 9313 MIT9313, a genome-scale metabolic model of Prochlorococcus marinus str MIT 9313 MIT9313: 3 reactions and 2 genes.
The model file names no subsystems; reactions are grouped by the subsystem or pathway that their identifiers have in BiGG, VMH, KEGG or MetaCyc, so a group may be only a fragment of its pathway.

1. 2C-methyl-D-erythritol 2,4 cyclodiphosphate dehydratase
   2-C-methyl-D-erythritol 2,4-cyclodiphosphate + Nicotinamide adenine dinucleotide phosphate - reduced => 1-hydroxy-2-methyl-2-(E)-butenyl 4-diphosphate + H2O + Nicotinamide adenine dinucleotide phosphate  (cytosol)
   Genes: WP_011130155.1

2. 1-hydroxy-2-methyl-2-(E)-butenyl 4-diphosphate reductase (dmpp), EC 1.17.1.2
   H+ + 1-hydroxy-2-methyl-2-(E)-butenyl 4-diphosphate + Nicotinamide adenine dinucleotide phosphate - reduced => Dimethylallyl diphosphate + H2O + Nicotinamide adenine dinucleotide phosphate  (cytosol)
   Genes: WP_011131221.1

3. 1-hydroxy-2-methyl-2-(E)-butenyl 4-diphosphate reductase (ipdp), EC 1.17.1.2
   H+ + 1-hydroxy-2-methyl-2-(E)-butenyl 4-diphosphate + Nicotinamide adenine dinucleotide phosphate - reduced => H2O + Isopentenyl diphosphate + Nicotinamide adenine dinucleotide phosphate  (cytosol)
   Genes: WP_011131221.1

Genes: WP_011131221.1, WP_011130155.1

Subsystem: Terpenoid backbone biosynthesis